EMBL GEMs Neokomagataea thailandica NBRC 106555: Pyruvate metabolism
Organism: Neokomagataea thailandica NBRC 106555
5 reactions and 3 genes.
The model file names no subsystems; reactions are grouped by the subsystem or pathway that their identifiers have in BiGG, VMH, KEGG or MetaCyc, so a group may be only a fragment of its pathway.

- Ethanol + NAD+ <=> Acetaldehyde + H+ + NADH in the cytosol. Alcohol dehydrogenase (ethanol) (EC 1.1.1.71), encoded by WP_068170531.1.
- Acetol + H+ + NADPH => (S)-Propane-1,2-diol + NADP+ in the cytosol. Aldose reductase (acetol), no gene assigned.
- FAD + L-Malate => FADH2 + Oxaloacetate in the cytosol. (S)-Malate:(acceptor) oxidoreductase (EC 1.1.5.4), encoded by WP_068171194.1.
- H+ + Oxaloacetate => CO2 + Pyruvate in the cytosol. Oxaloacetate decarboxylase (EC 4.1.1.3), encoded by WP_068168138.1.
- Reduced glutathione + D-Lactaldehyde + NAD+ <=> H+ + (R)-S-Lactoylglutathione + NADH in the cytosol. D-Lactaldehyde NAD+ oxidoreductase (glutathione-formylating), encoded by WP_068170531.1.

Genes: WP_068170531.1, WP_068171194.1, WP_068168138.1